# Nucleotide metabolism > pyrimidines

Organism: Triticum dicoccoides
Source: MapMan bin assignment (PLAZA 5.0)

Nucleotide metabolism > pyrimidines > de novo biosynthesis (23):
- LOC119268225 (carbamoyl-phosphate synthase large chain, chloroplastic-like)
- LOC119268863 (dihydroorotase, mitochondrial-like)
- LOC119270509 (uridine 5'-monophosphate synthase)
- LOC119276119 (carbamoyl-phosphate synthase large chain, chloroplastic)
- LOC119276423 (CTP synthase-like)
- LOC119276819 (dihydroorotase, mitochondrial-like)
- LOC119278655 (uridine 5'-monophosphate synthase-like)
- LOC119293003 (CTP synthase-like)
- LOC119300773 (aspartate carbamoyltransferase, chloroplastic-like)
- LOC119301035 (carbamoyl-phosphate synthase small chain, chloroplastic-like)
- LOC119307829 (CTP synthase-like)
- LOC119308170 (aspartate carbamoyltransferase, chloroplastic-like)
- LOC119308552 (carbamoyl-phosphate synthase small chain, chloroplastic-like)
- LOC119349652 (CTP synthase-like)
- LOC119357099 (dihydroorotate dehydrogenase (quinone), mitochondrial)
- TRIDC1AG062820
- TRIDC1BG072120
- TRIDC2BG085370
- TRIDC3AG033340
- TRIDC3AG035410
- TRIDC3AG069590
- TRIDC3BG037720
- TRIDC5AG013740

Nucleotide metabolism > pyrimidines > salvage pathway (8):
LOC119286456 LOC119295315 LOC119310993 TRIDC1AG042000 TRIDC1BG047870 TRIDC5AG042810 TRIDC7AG033600 TRIDC7BG024810

Nucleotide metabolism > pyrimidines > phosphotransfers (10):
LOC119271355, LOC119281050, LOC119328502, LOC119337040, LOC119353737, LOC119361870, LOC119362915, TRIDC2AG003870, TRIDC3AG072820, TRIDC3BG083940

Nucleotide metabolism > pyrimidines > catabolism (20):
TRIDC1BG050240, LOC119296203, LOC119302184, TRIDC4AG001020, LOC119322547, TRIDC5AG054370, LOC119311668, LOC119291657, LOC119310990, LOC119268657, LOC119277328, LOC119269328, TRIDC4AG002140, LOC119317803, LOC119333776, LOC119283776, LOC119276550, TRIDC4AG019180, LOC119269757, TRIDC4BG049530

Identifier: 6.2
Parent bin: Nucleotide metabolism
Child terms with annotated genes: Nucleotide metabolism > pyrimidines > de novo biosynthesis (23); Nucleotide metabolism > pyrimidines > salvage pathway (8); Nucleotide metabolism > pyrimidines > phosphotransfers (10); Nucleotide metabolism > pyrimidines > catabolism (20)
